Organism: Rodentibacter heylii G1, genome GCF_010587025.1 (Gammaproteobacteria); 2 of 2 orthologous groups of one pathway present.

- AdhE, Succinate-semialdehyde dehydrogenase (COG1012; EC 1.2.1.16): FEE42_RS09920 (WP_164028398.1, 502 aa), FEE42_RS10870 (WP_164028560.1, 492 aa)
  (1) succinate semialdehyde + NADP(+) + H2O = succinate + NADPH + 2 H(+). (2) succinate semialdehyde + NAD(+) + H2O = succinate + NADH + 2 H(+)
- PutA, Proline dehydrogenase (COG0506; EC 1.5.5.2): FEE42_RS12000 (WP_164028732.1, 1150 aa)
  L-proline + a quinone = (S)-1-pyrroline-5-carboxylate + a quinol + H(+)

Pathway or system: Proline degradation.
